One subsystem of EMBL GEMs Saccharothrix syringae NRRL B 16468, a genome-scale metabolic model of Saccharothrix syringae NRRL B 16468: 3 reactions and 5 genes.
The model file names no subsystems; reactions are grouped by the subsystem or pathway that their identifiers have in BiGG, VMH, KEGG or MetaCyc, so a group may be only a fragment of its pathway.

reaction | equation | compartment | EC | gene rule | PMID
Beta-glucosidase | H2O + Cellobiose => 2 D-Glucose | cytosol | 3.2.1.74 | WP_033427197.1 or WP_033434879.1 | -
Alpha glucosidase | H2O + Maltose => 2 D-Glucose | cytosol | 3.2.1.20 | WP_033433854.1 or WP_051764398.1 | -
Maltose phosphorylase | Maltose + Phosphate => D-Glucose + Beta D Glucose 1 phosphate | cytosol | 2.4.1.8 | WP_033427178.1 | -

Genes: WP_033427197.1, WP_033434879.1, WP_033433854.1, WP_051764398.1, WP_033427178.1

Subsystem: Starch and sucrose metabolism